# RNA processing > organelle machineries > RNA editing > plastidial RNA editing > ECB2/VAC1 RNA editing factor

Organism: Arabidopsis thaliana
Source: MapMan bin assignment (Mercator4 X4, Ensembl Plants 39)

Genes assigned to this bin (1):
- ECB2 (Tetratricopeptide repeat (TPR)-like superfamily protein)

Identifier: 16.10.3.4.4
Parent bin: RNA processing > organelle machineries > RNA editing > plastidial RNA editing
